Organism: Corchorus olitorius

Inferred computationally, by protein orthology, from the curated rice pathway; names of forms and residue numbers follow that pathway's proteins.

Steps, following the curated links (steps without a link are placed after those that make their inputs):

(1) Conversion of L-Phe into phenylpyruvate utilizing 2-oxo-glutarate
Inputs: L-Phe + 2OG
Outputs: L-Glu + phenylpyruvate
Compartment: cytosol
Where:
  L-Phe = L-phenylalanine zwitterion
  2OG = 2-oxoglutarate(2-)
  L-Glu = L-glutamate(1-)
  phenylpyruvate = keto-phenylpyruvic acid

(2) Conversion of cytosolic phenylpyruvate into phenylacetaldehyde
Inputs: phenylpyruvate
Outputs: CO2 + Phenylacetaldehyde
Compartment: cytosol
Enzyme or catalyst: Homologues of PDC2, phenylpyruvate decarboxylase activity (EC 4.1.1.43)
Where:
  Homologues of PDC2 = any of A0A1R3K5V7, A0A1R3JS47, A0A1R3H4T2, A0A1R3KHT0
Follows, from another pathway: aromatic amino acid transferase
Leads to: step 3

(3) Conversion of cytosolic phenylacetaldehyde into phenylethanol
Inputs: Phenylacetaldehyde + NADH
Outputs: NAD+ + 2-phenylethanol
Compartment: cytosol
Enzyme or catalyst: ADH, alcohol dehydrogenase (NAD+) activity (EC 1.1.1.1)
Where:
  ADH = any of Homologues of ADH, A0A1R3KMW5
  Homologues of ADH = any of A0A1R3GDY3, A0A1R3KFZ9, A0A1R3HKC8, A0A1R3GDX3, A0A1R3GE06

Genes (10): A0A1R3GDX3, A0A1R3GDY3, A0A1R3GE06, A0A1R3H4T2, A0A1R3HKC8, A0A1R3JS47, A0A1R3K5V7, A0A1R3KFZ9, A0A1R3KHT0, A0A1R3KMW5

These steps make up the pathway: Phenylalanine degradation III
Plant Reactome R-COL-1119267; GO: L-phenylalanine catabolic process (GO:0006559)

Parent pathway: Amino acid catabolism